WFIKKN1: predicted functional interactions
Reactome functional interaction network. Organism: Homo sapiens.

WFIKKN1 has a predicted functional interaction (classifier score) with WFIKKN2 (0.94).